Organism: Mus musculus (translated from human by orthology)
Evidence: text mining, prediction, high-throughput screens or automatic expansion of pathway diagrams; not curated as such by hand

Text-mined or predicted regulation:
1. Tcf12 (Transcription factor 12) induces transcription of [this gene product] [ExTRI, ReMap, DoRothEA confidence D; PMID 21999571]
2. Transcription factors without a cited paper, each regulates transcription of [this gene product]: Atf1, Creb1 [HOCOMOCO, ReMap, DoRothEA confidence C]; Atf2, Atf3, Atf7, Bach2, Batf, Bcl6, Bhlhe22, Bhlhe40, Bmal1, Crem, Ebf1, Esrra, Etv4, Fli1, Foxa2, Foxm1, Gm28047, Gtf2b, Irf4, Jun, Junb, Jund, Klf4, Klf5, Klf9, Lyl1, Mafb, Max, Maz, Mef2a, Mef2c, Mnt, Nfic, Nfkb1, Nfkb2, Nr1h2, Pbx2, Pdx1, Pgr, Prdm1, Rara, Rbpj, Runx3, Smad3, Snai2, Sox9, Sp1, Spib, Tbp, Tcf3, Tcf7, Tcf7l2, Tead4, Terf1, Terf2, Tfap4, Tp53, Yy1, Zbtb11, Zfp217, Zfp384 [ReMap, DoRothEA confidence D]; Bcl11a [ARACNe-GTEx, ReMap, DoRothEA confidence C]; Cebpa, Hnf4a, Mitf, Tfap2c, Vdr [PAZAR, ReMap, DoRothEA confidence B]; Ctcf, E2f1, Egr1, Esr1, Ets1, Fos, Foxa1, Gata2, Gata3, Stat1 [PAZAR, DoRothEA confidence D]; Ep300 [ENCODE-distal]; Pax5 [ENCODE-distal, ReMap, DoRothEA confidence D]; Rfx5 [JASPAR, ReMap, DoRothEA confidence C]; Spi1 [ENCODE-distal, PAZAR, ReMap, DoRothEA confidence B]

Target: Trak1
Identifier: Q6PD31
Protein name: Trafficking kinesin-binding protein 1